Organism: Cenchrus purpureus
Source: MapMan bin assignment (PLAZA 5.0)

Genes assigned to this bin (2):
- GWHGAORA027167
- GWHGAORA055588

MapMan bin: Cell cycle organisation > DNA replication > endoreduplication > somatic DNA topoisomerase VI complex > subunit TOP6A
Identifier: 13.2.6.1.1
Parent bin: Cell cycle organisation > DNA replication > endoreduplication > somatic DNA topoisomerase VI complex
